Organism: Zostera marina
Source: MapMan bin assignment (PLAZA 5.0)

Genes assigned to this bin (1):
- Zosma06g27500

MapMan bin: Protein biosynthesis > organelle machinery > mitochondrial ribosome > large ribosomal subunit proteome > component mtRPL10 or psRPL10
Identifier: 17.7.1.1.10
Parent bin: Protein biosynthesis > organelle machinery > mitochondrial ribosome > large ribosomal subunit proteome
